Organism: Amycolatopsis balhimycina DSM 5908. Proteins placed by automatic annotation (unreviewed entries).

Sub-pathway: carbamoyl phosphate from L-arginine
Step 1 of 2: arginine deiminase (EC 3.5.3.6). Genes: arcA (DMA12_32610, A0A428W6L8), arcA (DMA12_01805, A0A428X6F2)
  L-arginine + H2O = L-citrulline + NH4(+) [RHEA:19597]

Pathway: L-arginine degradation via ADI pathway (amino-acid degradation) in Amycolatopsis balhimycina DSM 5908.
